Propanoate metabolism in Succinatimonas sp. UBA2849 & sp. CAG:777 (metagenomic species pangenome msp_0656)
Subsystem of Gut microbiome atlas model msp_0656, a genome-scale metabolic model of Succinatimonas sp. UBA2849 & sp. CAG:777 (metagenomic species pangenome msp_0656). It holds 7 reactions.
The model file names no subsystems; reactions are grouped by the subsystem or pathway that their identifiers have in BiGG, VMH, KEGG or MetaCyc, so a group may be only a fragment of its pathway.

1. 2-Hydroxybutyrate:NAD+ oxidoreductase (rxn00741), EC 1.1.1.27
   NADH + H+ + 2-Oxobutyrate -> NAD + 2-Hydroxybutyrate  (cytosol)

2. (2S,3R)-3-Hydroxybutane-1,2,3-tricarboxylate hydro-lyase (rxn03061), EC 4.2.1.99
   Methylisocitrate <-> H2O + cis-2-Methylaconitate  (cytosol)

3. Acetyl-CoA:formate C-acetyltransferase (rxn04794), EC 2.3.1.54
   CoA + 2-Oxobutyrate -> Formate + Propionyl-CoA  (cytosol)

4. acetyl-CoA:phosphate acetyltransferase (rxn00670), EC 2.3.1.8
   Phosphate + H+ + Propionyl-CoA <-> CoA + Propionyl phosphate  (cytosol)

5. ATP:acetate phosphotransferase (rxn00985), EC 2.7.2.1, 2.7.2.15
   ADP + Propionyl phosphate -> ATP + H+ + Propionate  (cytosol)

6. Propanoyl-CoA:(acceptor) 2,3-oxidoreductase (rxn06691), EC 1.3.99.3
   Propionyl-CoA + Electron-transferring flavoprotein <-> Acrylyl-CoA + Reduced electron-transferring flavoprotein  (cytosol)

7. 2-oxobutanoate:ferredoxin 2-oxidoreductase (CoA-propanoylating) (rxn14178), EC 1.2.7.1, 1.2.7.2
   CoA + 2-Oxobutyrate + 2 Oxidizedferredoxin <-> CO2 + 2 H+ + Propionyl-CoA + 2 Reducedferredoxin  (cytosol)